Clusters of the STRING functional association network
Organism: Klebsiella pneumoniae subsp. pneumoniae HS11286

Mixed, incl. Penicillin binding protein transpeptidase domain, and Signal-anchor: ftsN, AEW59595.1, mrdA-2, ftsI-2, rodZ, AEW63487.1, AEW63488.1
Mixed, incl. Sulfur amino acid transmembrane transporter activity, and Symport: aceK, actP, AEW59015.1, AEW59017.1, gltP, AEW60864.1, AEW61813.1, AEW61814.1, AEW61815.1, AEW61880.1, AEW61881.1, AEW62144.1, AEW62145.1
Mixed, incl. Sodium:dicarboxylate symporter family, and Alcohol transmembrane transporter activity: aceK, actP, AEW59015.1, AEW59017.1, gltP, AEW60864.1, AEW62144.1, AEW62145.1
Mixed, incl. Viral process, and Response to bacterium: AEW60411.1, AEW60415.1, AEW60417.1, AEW60418.1, AEW60419.1, AEW60420.1, AEW60421.1, AEW60422.1, AEW60423.1, AEW60424.1, AEW60425.1, AEW60426.1, AEW60427.1, AEW60428.1, AEW60429.1, AEW60430.1, AEW60433.1, AEW60434.1, AEW60435.1, AEW60436.1, AEW60440.1, AEW60441.1, AEW60442.1, AEW60443.1, AEW60444.1, AEW60445.1, AEW60446.1, AEW60447.1, AEW60448.1, AEW60449.1, AEW60450.1, AEW62698.1, AEW62708.1, AEW62714.1, AEW62715.1, AEW62716.1, AEW62717.1, AEW62718.1, AEW62719.1, AEW62720.1, AEW62721.1, AEW62722.1, AEW62723.1, AEW62724.1, AEW62726.1, AEW62727.1, AEW62728.1, AEW62729.1, AEW62730.1, AEW62731.1, AEW62734.1, AEW62735.1, AEW62736.1, AEW62737.1, AEW62738.1, AEW62739.1, AEW62740.1, AEW62741.1
Mixed, incl. Viral process, and Bacteriophage P2, capsid: AEW60411.1, AEW60415.1, AEW60417.1, AEW60418.1, AEW60419.1, AEW60420.1, AEW60421.1, AEW60422.1, AEW60423.1, AEW60424.1, AEW60425.1, AEW60426.1, AEW60427.1, AEW60428.1, AEW60429.1, AEW60430.1, AEW60433.1, AEW60434.1, AEW60435.1, AEW60436.1, AEW60440.1, AEW60441.1, AEW60442.1, AEW60443.1, AEW60446.1, AEW60447.1, AEW60448.1, AEW62698.1, AEW62708.1, AEW62714.1, AEW62715.1, AEW62716.1, AEW62717.1, AEW62718.1, AEW62719.1, AEW62720.1, AEW62721.1, AEW62726.1, AEW62727.1, AEW62728.1, AEW62729.1, AEW62730.1, AEW62731.1, AEW62734.1, AEW62735.1, AEW62736.1, AEW62737.1, AEW62739.1, AEW62740.1, AEW62741.1
Mixed, incl. Viral process, and Bacteriophage P2, capsid: AEW60417.1, AEW60418.1, AEW60419.1, AEW60420.1, AEW60421.1, AEW60422.1, AEW60423.1, AEW60425.1, AEW60428.1, AEW60429.1, AEW60430.1, AEW60433.1, AEW60434.1, AEW60435.1, AEW60436.1, AEW60440.1, AEW60441.1, AEW60442.1, AEW60443.1, AEW60446.1, AEW60447.1, AEW60448.1, AEW62698.1, AEW62708.1, AEW62714.1, AEW62715.1, AEW62716.1, AEW62717.1, AEW62718.1, AEW62719.1, AEW62720.1, AEW62721.1, AEW62726.1, AEW62727.1, AEW62728.1, AEW62729.1, AEW62730.1, AEW62731.1, AEW62734.1, AEW62735.1, AEW62736.1, AEW62737.1, AEW62739.1, AEW62740.1, AEW62741.1
Mixed, incl. Viral process, and Bacteriophage P2, capsid: AEW60417.1, AEW60418.1, AEW60419.1, AEW60420.1, AEW60421.1, AEW60422.1, AEW60423.1, AEW60425.1, AEW60429.1, AEW60430.1, AEW60433.1, AEW60434.1, AEW60435.1, AEW60436.1, AEW60440.1, AEW60441.1, AEW60442.1, AEW60443.1, AEW60447.1, AEW60448.1, AEW62716.1, AEW62717.1, AEW62718.1, AEW62719.1, AEW62720.1, AEW62721.1, AEW62726.1, AEW62727.1, AEW62728.1, AEW62729.1, AEW62730.1, AEW62731.1, AEW62734.1, AEW62735.1, AEW62736.1, AEW62737.1, AEW62740.1, AEW62741.1
Mixed, incl. Virion assembly, and Response to bacterium: AEW60417.1, AEW60418.1, AEW60419.1, AEW60420.1, AEW60421.1, AEW60422.1, AEW60423.1, AEW60425.1, AEW60429.1, AEW60430.1, AEW60433.1, AEW60434.1, AEW60435.1, AEW60436.1, AEW60440.1, AEW60441.1, AEW60442.1, AEW60443.1, AEW60447.1, AEW60448.1
Mixed, incl. Tail protein I, and Tail tube protein: AEW60433.1, AEW60434.1, AEW60435.1, AEW60436.1, AEW60441.1, AEW60442.1
Mixed, incl. Virion assembly, and Phage Tail Protein X: AEW60417.1, AEW60418.1, AEW60419.1, AEW60420.1, AEW60421.1, AEW60422.1, AEW60423.1, AEW60425.1, AEW60429.1, AEW60430.1
Mixed, incl. Phage Tail Protein X, and Phage virion morphogensis protein: AEW60422.1, AEW60423.1, AEW60425.1, AEW60429.1, AEW60430.1
Virion assembly, and Phage portal protein PBSX family: AEW60417.1, AEW60418.1, AEW60419.1, AEW60420.1, AEW60421.1
Mixed, incl. Virion assembly, and Bacteriophage P2, capsid: AEW62716.1, AEW62717.1, AEW62718.1, AEW62719.1, AEW62720.1, AEW62721.1, AEW62726.1, AEW62727.1, AEW62728.1, AEW62729.1, AEW62730.1, AEW62731.1, AEW62734.1, AEW62735.1, AEW62736.1, AEW62737.1, AEW62740.1, AEW62741.1
Mixed, incl. Tail protein I, and Tail tube protein: AEW62728.1, AEW62729.1, AEW62730.1, AEW62731.1, AEW62735.1, AEW62736.1
Virion assembly, and Bacteriophage P2, capsid: AEW62716.1, AEW62717.1, AEW62718.1, AEW62719.1, AEW62720.1, AEW62721.1, AEW62726.1, AEW62727.1
Mixed, incl. RlpA-like domain superfamily, and Penicillin-binding protein 2: AEW60201.1, rlpA, mrdB, mrdA, rlmH
Mixed, incl. Prokaryotic dksA/traR C4-type zinc finger, and Exonuclease domain in DNA-polymerase alpha and epsilon chain, ribonuclease T and other exonucleases: AEW62701.1, AEW62702.1, AEW62703.1, AEW62704.1, AEW62705.1, AEW62706.1, AEW62707.1
Mixed, incl. PD-(D/E)XK endonuclease-like domain superfamily, and DNA methylation on adenine: AEW59934.1, AEW59935.1, AEW59936.1, AEW59937.1, AEW59938.1, AEW59939.1
Mixed, incl. Concanavalin A-like lectin/glucanase domain superfamily, and Infection with Mycobacterium tuberculosis: AEW60431.1, AEW60432.1, AEW60437.1, AEW60438.1, AEW60439.1
Mixed, incl. Phage polarity suppression protein (Psu), and Ogr/Delta-like zinc finger: AEW59701.1, AEW59702.1, AEW59703.1, AEW59705.1, AEW59706.1, AEW59707.1, AEW59708.1
Mixed, incl. Transglycosylase SLT domain, and Transposition, DNA-mediated: AEW60965.1, AEW60967.1, AEW60968.1, AEW60969.1, AEW60970.1, AEW60971.1, AEW60973.1, AEW60974.1, AEW60975.1, AEW60976.1
Mixed, incl. Transglycosylase SLT domain: AEW60971.1, AEW60973.1, AEW60974.1, AEW60975.1, AEW60976.1
Mixed, incl. Transposition, DNA-mediated: AEW60965.1, AEW60967.1, AEW60968.1, AEW60969.1, AEW60970.1
Mixed, incl. Lysis protein S, and SAR-endolysin-like: AEW59956.1, AEW59957.1, AEW59958.1, AEW59959.1, AEW59960.1, AEW59961.1, AEW59962.1, AEW59965.1
Mostly uncharacterized, incl. Prohibitin homologues, and Protein of unknown function DUF333: AEW60748.1, AEW60749.1, AEW60751.1, AEW60935.1, AEW60936.1, AEW60937.1, AEW60938.1, AEW60939.1, AEW60940.1, AEW60941.1, AEW60942.1, AEW60943.1, AEW60944.1, AEW60945.1, AEW60946.1, AEW60947.1, AEW62259.1, AEW62260.1, AEW62261.1
Mostly uncharacterized, incl. Prohibitin homologues, and Phage regulatory protein Rha (Phage_pRha): AEW60935.1, AEW60936.1, AEW60937.1, AEW60938.1, AEW60939.1, AEW60940.1, AEW60941.1, AEW60942.1, AEW60943.1, AEW60944.1, AEW60945.1, AEW60946.1, AEW60947.1
Mixed, incl. Prohibitin homologues, and Phage regulatory protein Rha (Phage_pRha): AEW60937.1, AEW60938.1, AEW60939.1, AEW60940.1, AEW60941.1, AEW60942.1, AEW60943.1, AEW60944.1
Mixed, incl. Protein of unknown function DUF333, and Glycosyltransferase activity: AEW60748.1, AEW60749.1, AEW60751.1, AEW62259.1, AEW62260.1, AEW62261.1
Mixed, incl. Transposase, and DDE transposase retroviral integrase sub-family: AEW59252.1, AEW59253.1, AEW59254.1, AEW59255.1, AEW61314.1, AEW61315.1, AEW61316.1, AEW61318.1, AEW61319.1, AEW63193.1, AEW63194.1, AEW63230.1, AEW63231.1
Mixed, incl. Transposase, and DDE transposase retroviral integrase sub-family: AEW59252.1, AEW59253.1, AEW59254.1, AEW59255.1, AEW63230.1, AEW63231.1
Mixed, incl. Sugar/inositol transporter: AEW61314.1, AEW61315.1, AEW61316.1, AEW61318.1, AEW61319.1
Mixed, incl. Peptidase S11, D-alanyl-D-alanine carboxypeptidase A, and N-acetylmuramoyl-L-alanine amidase domain: AEW59529.1, AEW59530.1, AEW59716.1, AEW59753.1, AEW60404.1, AEW60475.1, AEW61672.1, AEW62227.1, AEW62333.1, AEW63429.1
Beta-lactamase enzyme family, and Beta-lactamase: AEW59753.1, AEW60404.1, AEW60475.1, AEW62227.1, AEW63429.1
Mixed, incl. Dodecin-like, and OmpR/PhoB-type DNA-binding domain: AEW61688.1, AEW61689.1, AEW61690.1, AEW61691.1, AEW61692.1
Mixed, incl. Metalloenzyme, and Peptidase family M23: AEW63812.1, AEW63813.1, gpmI, AEW63815.1, AEW63816.1
Mixed, incl. Helix_turn_helix, mercury resistance, and Threonine transport: AEW59053.1, cbpA, AEW59056.1, AEW59057.1, AEW59058.1, AEW61937.1, tdcC, AEW62908.1, AEW62909.1, AEW62910.1, AEW63539.1, AEW63540.1
Mixed, incl. Threonine transport, and HSP40/DnaJ peptide-binding: AEW59053.1, cbpA, AEW59056.1, AEW59057.1, AEW59058.1, tdcC
Mixed, incl. Isoprenoid metabolic process, and Exodeoxyribonuclease VII complex: menA, rsd, AEW59428.1, lspA, AEW59431.1, ispH, dxr, dxs, AEW59811.1, xseB, AEW60308.1, ispE, AEW62334.1, xseA, ispG, rpoS, AEW62877.1, pcm, surE, ispF, ispD, AEW62884.1, AEW63081.1, AEW63082.1, idi, AEW63434.1
Isoprenoid metabolic process, and Exodeoxyribonuclease VII complex: menA, AEW59428.1, lspA, AEW59431.1, ispH, dxr, dxs, AEW59811.1, xseB, ispE, xseA, ispG, ispF, ispD, AEW63081.1, AEW63082.1, idi, AEW63434.1
Isoprene biosynthesis, and Polyprenyl synthetase: menA, ispH, dxr, dxs, AEW59811.1, xseB, ispE, xseA, ispG, ispF, ispD, AEW63434.1
